AMP biosynthesis via salvage pathway in Falsirhodobacter algicola

Class: Purine metabolism. Proteins placed by automatic annotation (unreviewed entries).

Sub-pathway: AMP from ADP
Step 1 of 1: adenylate kinase (EC 2.7.4.3). Genes: adk (GR316_00065, A0A8J8MQK6), adk (GR316_10065, A0A8J8MU83)
  AMP + ATP = 2 ADP [RHEA:12973]
